Organism: Saccharopolyspora rhizosphaerae. Proteins placed by automatic annotation (unreviewed entries).

Member: ribonucleoside-diphosphate reductase (EC 1.17.4.1). Genes: EIL87_21280 (A0A3R8Q0C6), EIL87_21275 (A0A426JMM6)
  a 2'-deoxyribonucleoside 5'-diphosphate + [thioredoxin]-disulfide + H2O = a ribonucleoside 5'-diphosphate + [thioredoxin]-dithiol [RHEA:23252]

Pathway: DNA replication (genetic information processing) in Saccharopolyspora rhizosphaerae.
